Pathway: beta-Lactam resistance - Francisella persica
KEGG pathway fper01501
Organism: Francisella persica (Prokaryotes > Bacteria > other Gammaproteobacteria > Francisella)
Projected from a reference pathway through KEGG orthologs, so not all of it need apply to this organism.
Class: Human Diseases > Drug resistance: antimicrobial

Interactions and regulation (reference wiring, genes placed by orthology):
* ACH24_03500 [penP] inhibits beta-Lactam antibiotics.
* beta-Lactam antibiotics inhibits ACH24_01900 [ftsI] and the complex of ACH24_05540 [acrB] + ACH24_05545 [acrA] + ACH24_06425 [tolC].
* beta-Lactam antibiotics indirectly activates ACH24_06700 [ampG].
* ACH24_06700 [ampG] indirectly activates ACH24_03365 [nagZ].

Genes:
* ACH24_06700: major facilitator transporter [K08218]
* ACH24_03365: beta-glucosidase [K01207; EC 3.2.1.52]
* ACH24_03500: beta-lactamase [K17836; EC 3.5.2.6]
* ACH24_05545: hypothetical protein [K03585]
* ACH24_05540: hypothetical protein [K18138]
* ACH24_06425: membrane protein [K12340]
* ACH24_01900: cell division protein [K03587; EC 3.4.16.4]
